Organism: Asparagus officinalis
Source: MapMan bin assignment (PLAZA 5.0)

FtsZ prokaryotic-tubulin filaments (4):
evm.TU.AsparagusV1_01.256.V1.1, evm.TU.AsparagusV1_02.799.V1.1, evm.TU.AsparagusV1_05.3035.V1.1, evm.TU.AsparagusV1_10.1716.V1.1

FtsZ ring placement (3):
evm.TU.AsparagusV1_08.20.V1.1, evm.TU.AsparagusV1_08.1392.V1.1, evm.TU.AsparagusV1_Unassigned.657.V1.1

Dynamin-like protein (1):
evm.TU.AsparagusV1_02.657.V1.1

ARC5-recruitment factor (2):
evm.TU.AsparagusV1_03.2240.V1.1, evm.TU.AsparagusV1_06.778.V1.1

Regulatory protein (1):
evm.TU.AsparagusV1_08.23.V1.1

Thylakoid integrity regulatory factor (2):
evm.TU.AsparagusV1_05.5.V1.1, evm.TU.AsparagusV1_08.2072.V1.1

Peptidoglycan system (17):
evm.TU.AsparagusV1_01.1626.V1.1, evm.TU.AsparagusV1_01.2971.V1.1, evm.TU.AsparagusV1_01.3217.V1.1, evm.TU.AsparagusV1_01.3247.V1.1, evm.TU.AsparagusV1_01.435.V1.1, evm.TU.AsparagusV1_01.436.V1.1, evm.TU.AsparagusV1_02.1752.V1.1, evm.TU.AsparagusV1_03.1952.V1.1, evm.TU.AsparagusV1_05.1715.V1.1, evm.TU.AsparagusV1_05.3001.V1.1, evm.TU.AsparagusV1_06.1143.V1.1, evm.TU.AsparagusV1_07.2213.V1.1, evm.TU.AsparagusV1_07.2214.V1.1, evm.TU.AsparagusV1_07.708.V1.1, evm.TU.AsparagusV1_08.2374.V1.1, evm.TU.AsparagusV1_Unassigned.218.V1.1, evm.TU.AsparagusV1_Unassigned.219.V1.1

MapMan bin: Cell cycle organisation > organelle division > plastid division
Identifier: 13.6.1
Parent bin: Cell cycle organisation > organelle division
Child terms with annotated genes: Cell cycle organisation > organelle division > plastid division > FtsZ prokaryotic-tubulin filaments (4); Cell cycle organisation > organelle division > plastid division > FtsZ ring placement (3); Cell cycle organisation > organelle division > plastid division > dynamin-like protein (ARC5) (1); Cell cycle organisation > organelle division > plastid division > ARC5-recruitment factor (PDV) (2); Cell cycle organisation > organelle division > plastid division > regulatory protein (GC1/SulA) (1); Cell cycle organisation > organelle division > plastid division > thylakoid integrity regulatory factor (FZL) (2); Cell cycle organisation > organelle division > plastid division > peptidoglycan system (17)
